Organism: Triticum dicoccoides
Source: MapMan bin assignment (PLAZA 5.0)

Genes assigned to this bin (4):
- LOC119267856 (syntaxin-22-like)
- LOC119275725 (syntaxin-22-like)
- TRIDC6AG041590
- TRIDC6BG048490

MapMan bin: Vesicle trafficking > post-Golgi trafficking > target membrane fusion > membrane fusion complexes > Qa-type SNARE components > SYP2-group component
Identifier: 22.3.5.1.1.2
Parent bin: Vesicle trafficking > post-Golgi trafficking > target membrane fusion > membrane fusion complexes > Qa-type SNARE components
